Alpha-ribazole biosynthesis in Colwellia psychrerythraea

Class: Nucleoside biosynthesis. Proteins placed by automatic annotation (unreviewed entries).

Sub-pathway: alpha-ribazole from 5,6-dimethylbenzimidazole
Step 1 of 2: nicotinate-nucleotide--dimethylbenzimidazole phosphoribosyltransferase (EC 2.4.2.21). Genes: cobT (ND2E_2549, A0A099KTV6)
  5,6-dimethylbenzimidazole + nicotinate beta-D-ribonucleotide = alpha-ribazole 5'-phosphate + nicotinate + H(+) [RHEA:11196]
